L-phenylalanine degradation in Muriicola soli

Class: Amino-acid degradation. Proteins placed by automatic annotation (unreviewed entries).

Other members. Genes: fahA (EQY75_07285, A0A411E9G2)
